Organism: Lotus japonicus
Source: MapMan bin assignment (PLAZA 5.0)

Subunit alpha (4):
Lj1g0027139, Lj1g0015203, LjContig00049g0012865, Lj1g0006668

Subunit beta (2):
Lj3g0018402, Lj3g0008136

MapMan bin: Protein homeostasis > protein quality control > ribosome-associated chaperone activities > NAC chaperone heterodimer
Identifier: 19.1.2.1
Parent bin: Protein homeostasis > protein quality control > ribosome-associated chaperone activities
Child terms with annotated genes: Protein homeostasis > protein quality control > ribosome-associated chaperone activities > NAC chaperone heterodimer > subunit alpha (4); Protein homeostasis > protein quality control > ribosome-associated chaperone activities > NAC chaperone heterodimer > subunit beta (2)
